Transport, extracellular in Deinococcus apachensis DSM 19763
Subsystem of EMBL GEMs Deinococcus apachensis DSM 19763, a genome-scale metabolic model of Deinococcus apachensis DSM 19763. It holds 23 reactions and 20 genes.
The model file names no subsystems; reactions are grouped by the subsystem or pathway that their identifiers have in BiGG, VMH, KEGG or MetaCyc, so a group may be only a fragment of its pathway.

1. Acetoacetate transport via proton symport
   Acetoacetate [extracellular space] + H+ [extracellular space] ⇌ Acetoacetate [cytosol] + H+ [cytosol]

2. Acetaldehyde reversible transport
   Acetaldehyde [extracellular space] ⇌ Acetaldehyde [cytosol]
   Genes: none (spontaneous)

3. Benzoate transport (diffusion)
   Benzoate [extracellular space] ⇌ Benzoate [cytosol]
   Genes: none (spontaneous)

4. CO2 transporter via diffusion
   CO2 [extracellular space] ⇌ CO2 [cytosol]
   Genes: none (spontaneous)

5. M-diaminopimelic acid ABC transport
   ATP [cytosol] + H2O [cytosol] + Meso-2,6-Diaminoheptanedioate [extracellular space] → Meso-2,6-Diaminoheptanedioate [cytosol] + ADP [cytosol] + H+ [cytosol] + Phosphate [cytosol]

6. D lactate transport via proton symport
   H+ [extracellular space] + D-Lactate [extracellular space] ⇌ H+ [cytosol] + D-Lactate [cytosol]

7. Deoxyribose transport via ABC system
   ATP [cytosol] + H2O [cytosol] + Deoxyribose [extracellular space] → ADP [cytosol] + H+ [cytosol] + Phosphate [cytosol] + Deoxyribose [cytosol]

8. Glyceraldehyde facilitated diffusion
   D-Glyceraldehyde [extracellular space] ⇌ D-Glyceraldehyde [cytosol]
   Genes: WP_019585080.1

9. Glycerol transport via channel
   Glycerol [cytosol] ⇌ Glycerol [extracellular space]
   Genes: WP_019585080.1

10. H2O transport via diffusion
   H2O [extracellular space] ⇌ H2O [cytosol]
   Genes: none (spontaneous)

11. H2St
   Hydrogen sulfide [extracellular space] ⇌ Hydrogen sulfide [cytosol]
   Genes: none (spontaneous)

12. Potassium reversible transport  via proton symport
   H+ [extracellular space] + Potassium [extracellular space] → H+ [cytosol] + Potassium [cytosol]
   Genes: WP_019584916.1 or (WP_019584916.1 and WP_019584918.1)

13. Maltotetraose transport via ABC system, EC 3.6.3
   ATP [cytosol] + H2O [cytosol] + Maltotetraose [extracellular space] → ADP [cytosol] + H+ [cytosol] + Maltotetraose [cytosol] + Phosphate [cytosol]
   Genes: WP_019587046.1 and WP_019587048.1 and WP_083939214.1

14. Sodium proton antiporter  HNA is 11
   Sodium [cytosol] + H+ [extracellular space] → H+ [cytosol] + Sodium [extracellular space]
   Genes: WP_019587256.1 or WP_019587787.1 or WP_019587788.1 or WP_019587789.1 or WP_019587790.1 or WP_019587791.1 or WP_019587792.1 or WP_019587793.1

15. Nicotinamide acid uptake
   Nicotinamide [extracellular space] → Nicotinamide [cytosol]

16. Ammonia reversible transport
   Ammonium [extracellular space] ⇌ Ammonium [cytosol]
   Genes: WP_019585478.1 (can also be spontaneous)

17. O2 transport  diffusion
   O2 [extracellular space] ⇌ O2 [cytosol]
   Genes: none (spontaneous)

18. Phosphate reversible transport via symport
   H+ [extracellular space] + Phosphate [extracellular space] ⇌ H+ [cytosol] + Phosphate [cytosol]
   Genes: WP_019588121.1

19. Pantothenate reversible transport via proton symport
   H+ [extracellular space] + (R)-Pantothenate [extracellular space] ⇌ H+ [cytosol] + (R)-Pantothenate [cytosol]
   Genes: WP_019586335.1

20. SO4t4 2
   2 Sodium [extracellular space] + Sulfate [extracellular space] → 2 Sodium [cytosol] + Sulfate [cytosol]
   Genes: WP_019588679.1

21. Spermidine transport out via proton antiport
   Spermidine [cytosol] + H+ [extracellular space] → H+ [cytosol] + Spermidine [extracellular space]
   Genes: WP_019584937.1

22. Uracil transport via facilated diffusion
   Uracil [extracellular space] ⇌ Uracil [cytosol]
   Genes: WP_019586311.1

23. Urea transport via facilitate diffusion
   Urea [extracellular space] ⇌ Urea [cytosol]
   Genes: WP_019585080.1

Genes: WP_019585080.1, WP_019584916.1, WP_019584918.1, WP_019587046.1, WP_019587048.1, WP_083939214.1, WP_019587256.1, WP_019587787.1, WP_019587788.1, WP_019587789.1, WP_019587790.1, WP_019587791.1, WP_019587792.1, WP_019587793.1, WP_019585478.1, WP_019588121.1, WP_019586335.1, WP_019588679.1, WP_019584937.1, WP_019586311.1